Pathway: Sphingolipid metabolism - Arachis duranensis
KEGG pathway adu00600
Organism: Arachis duranensis (Eukaryotes > Plants > Eudicots > Pea family)
Genes are placed on KEGG's reference pathway by orthology. The organism may not use every step.
Only part of this genome's gene assignments is listed here.
Class: Metabolism > Lipid metabolism

[Sphingosine biosynthesis (module M00099, complete in this genome)]
1. Palmitoyl-CoA => 3-Dehydrosphinganine. Palmitoyl-CoA + L-Serine <=> 3-Dehydrosphinganine + CoA + CO2 (R01281, EC 2.3.1.50). Catalysed by serine palmitoyltransferase: 107461266, 107494706, 107495762.
2. 3-Dehydrosphinganine => Sphinganine. Sphinganine + NADP+ <=> 3-Dehydrosphinganine + NADPH + H+ (R02978, EC 1.1.1.102). Catalysed by 3-dehydrosphinganine reductase: 107468903, 107482639.
3. Sphinganine => Dihydroceramide. Acyl-CoA + Sphinganine <=> CoA + Dihydroceramide (R06517, EC 2.3.1.291). Catalysed by ceramide synthase: 107469738.
4. Dihydroceramide => N-Acylsphingosine. Dihydroceramide + 2 Ferrocytochrome b5 + Oxygen + 2 H+ <=> N-Acylsphingosine + 2 Ferricytochrome b5 + 2 H2O (R06519, EC 1.14.19.17). Catalysed by sphingolipid 4-desaturase/C4-monooxygenase: 107468729.
5. N-Acylsphingosine => Sphingosine. N-Acylsphingosine + H2O <=> Fatty acid + Sphingosine (R01494, EC 3.5.1.23). Catalysed by neutral ceramidase: 107464364, 107495378, 107496094.

[Sphingosine degradation (module M00100, complete in this genome)]
1. Sphingosine => Sphingosine 1-phosphate. Sphingosine + ATP <=> Sphingosine 1-phosphate + ADP (R01926, EC 2.7.1.91). Catalysed by sphingosine kinase: 107468660.
2. Sphingosine 1-phosphate => Ethanolamine phosphate. Sphingosine 1-phosphate <=> Ethanolamine phosphate + Hexadecenal (R06516, EC 4.1.2.27). Catalysed by sphinganine-1-phosphate aldolase: 107486171.

[Further reactions]
Dihydroceramide => Sphinganine. Dihydroceramide + H2O <=> Fatty acid + Sphinganine (R06518, EC 3.5.1.23). Catalysed by dihydroceramidase: 107466313; neutral ceramidase: 107464364, 107495378, 107496094.
Sphinganine => Sphinganine 1-phosphate. ATP + Sphinganine <=> ADP + Sphinganine 1-phosphate (R02976, EC 2.7.1.91). Catalysed by sphingosine kinase: 107468660.
Sphinganine 1-phosphate => Ethanolamine phosphate. Sphinganine 1-phosphate <=> Ethanolamine phosphate + Hexadecanal (R02464, EC 4.1.2.27). Catalysed by sphinganine-1-phosphate aldolase: 107486171.
Sphinganine => Phytosphingosine. Sphinganine + 2 Ferrocytochrome b5 + Oxygen + 2 H+ <=> Phytosphingosine + 2 Ferricytochrome b5 + H2O (R06525, EC 1.14.18.5). Catalysed by sphinganine C4-monooxygenase: 107489386.
Phytoceramide => Phytosphingosine. Phytoceramide + H2O <=> Fatty acid + Phytosphingosine (R06528, EC 3.5.1.23). Catalysed by neutral ceramidase: 107464364, 107495378, 107496094.
Dihydroceramide => Phytoceramide. Dihydroceramide + 2 Ferrocytochrome b5 + Oxygen + 2 H+ <=> Phytoceramide + 2 Ferricytochrome b5 + H2O (R06526, EC 1.14.18.5). Catalysed by sphinganine C4-monooxygenase: 107489386.
N-Acylsphingosine => Ceramide 1-phosphate. ATP + N-Acylsphingosine <=> ADP + Ceramide 1-phosphate (R01495, EC 2.7.1.138). Catalysed by ceramide kinase: 107471838.
Digalactosylceramide => Galactosylceramide. Digalactosylceramide + H2O <=> Galactosylceramide + D-Galactose (R04019, EC 3.2.1.22). Catalysed by alpha-galactosidase: 107469281, 107470214, 107485338, 107489861.
Sphingosine => N-Acylsphingosine. Acyl-CoA + Sphingosine <=> CoA + N-Acylsphingosine (R01496, EC 2.3.1.291). Catalysed by ceramide synthase: 107469738.
Glucosylceramide => N-Acylsphingosine. Glucosylceramide + H2O <=> D-Glucose + N-Acylsphingosine (R01498, EC 3.2.1.45). Catalysed by non-lysosomal glucosylceramidase: 107463282, 107466536.
Lactosylceramide => Glucosylceramide. Lactosylceramide + H2O <=> Glucosylceramide + D-Galactose (R03355, EC 3.2.1.23). Catalysed by beta-galactosidase: 107458770; beta-galactosidase: 107461437.
Gangliotriaosylceramide-II3 sulfate => Lactosylceramide sulfate. Gangliotriaosylceramide-II3 sulfate + H2O <=> Lactosylceramide sulfate + N-Acetyl-D-galactosamine (R12963, EC 3.2.1.52). Catalysed by hexosaminidase: 107458886, 107467662, 107486417.
Globoside => alpha-D-Galactosyl-(1->4)-beta-D-galactosyl-(1->4)-beta-D-glucosyl-(1<->1)-ceramide. alpha-D-Galactosyl-(1->4)-beta-D-galactosyl-(1->4)-beta-D-glucosyl-(1<->1)-ceramide + N-Acetyl-D-galactosamine <=> Globoside + H2O (R04184, EC 3.2.1.52). Catalysed by hexosaminidase: 107458886, 107467662, 107486417.
alpha-D-Galactosyl-(1->4)-beta-D-galactosyl-(1->4)-beta-D-glucosyl-(1<->1)-ceramide => Lactosylceramide. alpha-D-Galactosyl-(1->4)-beta-D-galactosyl-(1->4)-beta-D-glucosyl-(1<->1)-ceramide + H2O <=> D-Galactose + Lactosylceramide (R03618, EC 3.2.1.22). Catalysed by alpha-galactosidase: 107469281, 107470214, 107485338, 107489861.
D-Galactosyl-N-acetyl-D-galactosaminyl-(N-acetylneuraminyl)-D-galactosyl-D-glucosylceramide => N-Acetyl-D-galactosaminyl-(N-acetylneuraminyl)-D-galactosyl-D-glucosylceramide. D-Galactosyl-N-acetyl-D-galactosaminyl-(N-acetylneuraminyl)-D-galactosyl-D-glucosylceramide + H2O <=> N-Acetyl-D-galactosaminyl-(N-acetylneuraminyl)-D-galactosyl-D-glucosylceramide + D-Galactose (R04633, EC 3.2.1.23). Catalysed by beta-galactosidase: 107461437.
N-Acetyl-D-galactosaminyl-(N-acetylneuraminyl)-D-galactosyl-D-glucosylceramide => GM3. N-Acetyl-D-galactosaminyl-(N-acetylneuraminyl)-D-galactosyl-D-glucosylceramide + H2O <=> GM3 + N-Acetyl-D-galactosamine (R04586, EC 3.2.1.52). Catalysed by hexosaminidase: 107458886, 107467662, 107486417.
GA1 => GA2. GA1 + H2O <=> GA2 + D-Galactose (R05112, EC 3.2.1.23). Catalysed by beta-galactosidase: 107461437.
GA2 => Lactosylceramide. GA2 + H2O <=> Lactosylceramide + N-Acetyl-D-galactosamine (R03492, EC 3.2.1.52). Catalysed by hexosaminidase: 107458886, 107467662, 107486417.
D-Glucosylsphingosine => Sphingosine. D-Glucosylsphingosine + H2O <=> D-Glucose + Sphingosine (R13178, EC 3.2.1.45). Catalysed by non-lysosomal glucosylceramidase: 107463282, 107466536.

[Modules complete in this genome]
Sphingosine biosynthesis (M00099)
Sphingosine degradation (M00100)
Ceramide biosynthesis (M00094)
